Galactose metabolism - Nyctereutes procyonoides (raccoon dog)
KEGG pathway npo00052
Organism: Nyctereutes procyonoides (raccoon dog) (Eukaryotes > Animals > Mammals > Carnivora)
Derived from the reference map by orthology, which does not show that the pathway is active here.
Class: Metabolism > Carbohydrate metabolism

[Galactose degradation, Leloir pathway, galactose => alpha-D-glucose-1P (module M00632, complete in this genome)]
1. D-Galactose <=> alpha-D-Galactose (R10619, EC 5.1.3.3). Catalysed by aldose 1-epimerase: GALM (129510896).
2. alpha-D-Galactose => alpha-D-Galactose 1-phosphate. ATP + alpha-D-Galactose <=> ADP + alpha-D-Galactose 1-phosphate (R01092, EC 2.7.1.6). Catalysed by galactokinase: GALK1 (129505616).
3. alpha-D-Galactose 1-phosphate + UDP-glucose <=> UDP-alpha-D-galactose + D-Glucose 1-phosphate. UDP-glucose + alpha-D-Galactose 1-phosphate <=> D-Glucose 1-phosphate + UDP-alpha-D-galactose (R00955, EC 2.7.7.12). Catalysed by UDPglucose--hexose-1-phosphate uridylyltransferase: GALT (129495289).
4. UDP-alpha-D-galactose <=> UDP-glucose. UDP-glucose <=> UDP-alpha-D-galactose (R00291, EC 5.1.3.2). Catalysed by UDP-glucose 4-epimerase: GALE (129514052).

[Further reactions]
  D-Galactose <=> Galactitol. D-Galactose + NADH + H+ <=> Galactitol + NAD+ (R01093, EC 1.1.1.21). Catalysed by aldehyde reductase: AKR1B1 (129498074), 129510552.
  D-Tagatose 6-phosphate <=> D-Tagatose 1,6-bisphosphate. D-Tagatose 6-phosphate + ATP <=> D-Tagatose 1,6-bisphosphate + ADP (R03236, EC 2.7.1.11). Catalysed by 6-phosphofructokinase 1: 129498336, PFKL (129502146), PFKM (129505662), PFKP (129513628).
  D-Tagatose 6-phosphate <=> D-Tagatose 1,6-bisphosphate. CTP + D-Tagatose 6-phosphate <=> CDP + D-Tagatose 1,6-bisphosphate (R03237, EC 2.7.1.11). Catalysed by 6-phosphofructokinase 1: 129498336, PFKL, PFKM, PFKP.
  D-Tagatose 6-phosphate <=> D-Tagatose 1,6-bisphosphate. UTP + D-Tagatose 6-phosphate <=> UDP + D-Tagatose 1,6-bisphosphate (R03238, EC 2.7.1.11). Catalysed by 6-phosphofructokinase 1: 129498336, PFKL, PFKM, PFKP.
  D-Tagatose 6-phosphate <=> D-Tagatose 1,6-bisphosphate. ITP + D-Tagatose 6-phosphate <=> IDP + D-Tagatose 1,6-bisphosphate (R03239, EC 2.7.1.11). Catalysed by 6-phosphofructokinase 1: 129498336, PFKL, PFKM, PFKP.
  D-Galactose <=> Galactitol. D-Galactose + NADPH + H+ <=> Galactitol + NADP+ (R01095, EC 1.1.1.21). Catalysed by aldehyde reductase: AKR1B1, 129510552.
  UDP-alpha-D-galactose => Lactose. UDP-alpha-D-galactose + D-Glucose <=> UDP + Lactose (R00503, EC 2.4.1.22). Catalysed by alpha-lactalbumin: LALBA (129517414); beta-1,4-galactosyltransferase 1: B4GALT1 (129494858); beta-1,4-galactosyltransferase 2: B4GALT2 (129520893).
  Lactose => alpha-D-Glucose + D-Galactose. Lactose + H2O <=> alpha-D-Glucose + D-Galactose (R01678, EC 3.2.1.108, 3.2.1.23). Catalysed by lactase-phlorizin hydrolase: LCT (129503765); beta-galactosidase: GLB1 (129507049).
  alpha-D-Glucose <=> alpha-D-Glucose 6-phosphate. ATP + alpha-D-Glucose <=> ADP + alpha-D-Glucose 6-phosphate (R01786, EC 2.7.1.1, 2.7.1.2). Catalysed by hexokinase: HK2 (129501364), HK3 (129509465), HK1 (129509549), HKDC1 (129509769), 129518136; glucokinase: GCK (129515614).
  alpha-D-Glucose 6-phosphate <=> alpha-D-Glucose. alpha-D-Glucose 6-phosphate + H2O <=> alpha-D-Glucose + Orthophosphate (R01788, EC 3.1.3.9). Catalysed by glucose-6-phosphatase: G6PC1 (129493800), G6PC2 (129498322), G6PC3 (129504283).
  alpha-D-Galactosyl-(1->3)-1D-myo-inositol <=> D-Galactose + myo-Inositol. alpha-D-Galactosyl-(1->3)-1D-myo-inositol + H2O <=> myo-Inositol + D-Galactose (R01194, EC 3.2.1.22). Catalysed by alpha-galactosidase: GLA (129518889).
  Raffinose => Sucrose. Raffinose + H2O <=> D-Galactose + Sucrose (R01103, EC 3.2.1.22). Catalysed by alpha-galactosidase: GLA.
  Sucrose => D-Glucose + D-Fructose. Sucrose + H2O <=> D-Fructose + D-Glucose (R00801, EC 3.2.1.10, 3.2.1.20, 3.2.1.48). Catalysed by sucrase-isomaltase: SI (129498671); maltase-glucoamylase: 129515796, MGAM (129515797); lysosomal alpha-glucosidase: GAA (129510126); neutral alpha-glucosidase C: GANC (129504161).
  Melibiose => D-Galactose + D-Glucose. Melibiose + H2O <=> D-Galactose + D-Glucose (R01101, EC 3.2.1.22). Catalysed by alpha-galactosidase: GLA.
  Stachyose => D-Galactose + Raffinose. Stachyose + H2O <=> Raffinose + D-Galactose (R03634, EC 3.2.1.22). Catalysed by alpha-galactosidase: GLA.
  D-Gal alpha 1->6D-Gal alpha 1->6D-Glucose => Melibiose + D-Galactose. D-Gal alpha 1->6D-Gal alpha 1->6D-Glucose + H2O <=> D-Galactose + Melibiose (R05549, EC 3.2.1.22). Catalysed by alpha-galactosidase: GLA.
  D-Glucose 1-phosphate <=> UDP-glucose. UTP + D-Glucose 1-phosphate <=> Diphosphate + UDP-glucose (R00289, EC 2.7.7.9). Catalysed by UTP--glucose-1-phosphate uridylyltransferase: UGP2 (129511469).
  D-Glucose 1-phosphate <=> alpha-D-Glucose 6-phosphate (R00959, EC 5.4.2.2). Catalysed by phosphoglucomutase: PGM1 (129497163); phosphoglucomutase / phosphopentomutase: PGM2 (129510178).
  3-beta-D-Galactosyl-sn-glycerol <=> Glycerol + D-Galactose. 3-beta-D-Galactosyl-sn-glycerol + H2O <=> D-Galactose + Glycerol (R01104, EC 3.2.1.22). Catalysed by alpha-galactosidase: GLA.
  Epimelibiose <=> D-Mannose + D-Galactose. Epimelibiose + H2O <=> D-Mannose + D-Galactose (R01329, EC 3.2.1.22). Catalysed by alpha-galactosidase: GLA.
  Melibiitol <=> D-Sorbitol + D-Galactose. Melibiitol + H2O <=> D-Sorbitol + D-Galactose (R02926, EC 3.2.1.22). Catalysed by alpha-galactosidase: GLA.

[Modules complete in this genome]
  Galactose degradation, Leloir pathway, galactose => alpha-D-glucose-1P (M00632)
  UDP-Gal biosynthesis, Gal => UDP-Gal (M00554)
